A KEGG organism pathway
Organism: Gelria sp. Kuro-4 (Prokaryotes > Bacteria > Clostridia > Gelria)
Projected from a reference pathway through KEGG orthologs, so not all of it need apply to this organism.
Only part of this genome's gene assignments is listed here.

[Reaction sequence 1]
1. D-Fructose 6-phosphate + D-Glyceraldehyde 3-phosphate <=> D-Erythrose 4-phosphate + D-Xylulose 5-phosphate (R01067, EC 2.2.1.1). Catalysed by transketolase: kuro4_09140, kuro4_09150, kuro4_16140, kuro4_16150, kuro4_22430, kuro4_22440.
2. D-Erythrose 4-phosphate + D-Fructose 6-phosphate <=> Sedoheptulose 7-phosphate + D-Glyceraldehyde 3-phosphate. Sedoheptulose 7-phosphate + D-Glyceraldehyde 3-phosphate <=> D-Erythrose 4-phosphate + D-Fructose 6-phosphate (R08575, EC 2.2.1.2). Catalysed by transaldolase: tal (kuro4_08350).
3. Sedoheptulose 7-phosphate + D-Glyceraldehyde 3-phosphate <=> D-Ribose 5-phosphate + D-Xylulose 5-phosphate (R01641, EC 2.2.1.1). Catalysed by transketolase: kuro4_09140, kuro4_09150, kuro4_16140, kuro4_16150, kuro4_22430, kuro4_22440.
4. D-Xylulose 5-phosphate <=> D-Ribulose 5-phosphate. D-Ribulose 5-phosphate <=> D-Xylulose 5-phosphate (R01529, EC 5.1.3.1). Catalysed by ribulose-phosphate 3-epimerase: kuro4_15290.
5. D-Ribulose 5-phosphate <=> D-Ribose 5-phosphate. D-Ribose 5-phosphate <=> D-Ribulose 5-phosphate (R01056, EC 5.3.1.6). Catalysed by ribose 5-phosphate isomerase B: kuro4_08780.

[Reaction sequence 2 (genes listed for only part of it)]
1. beta-D-Glucose 6-phosphate => D-Glucono-1,5-lactone 6-phosphate. Reaction R02736 or R10907.
2. D-Glucono-1,5-lactone 6-phosphate => 6-Phospho-D-gluconate. Reaction R02035.
3. 6-Phospho-D-gluconate => D-Ribulose 5-phosphate. Reaction R01528 or R10221.
4. D-Ribulose 5-phosphate <=> D-Xylulose 5-phosphate. Reaction R01529 (kuro4_15290), as in step 4 of reaction sequence 1.
5. From the product of step 3: D-Ribulose 5-phosphate <=> D-Ribose 5-phosphate. Reaction R01056 (kuro4_08780), as in step 5 of reaction sequence 1.
6. D-Ribose 5-phosphate + D-Xylulose 5-phosphate <=> Sedoheptulose 7-phosphate + D-Glyceraldehyde 3-phosphate. Reaction R01641 (kuro4_09140, kuro4_09150, kuro4_16140, kuro4_16150, kuro4_22430, kuro4_22440), as in step 3 of reaction sequence 1.
7. Sedoheptulose 7-phosphate + D-Glyceraldehyde 3-phosphate <=> D-Erythrose 4-phosphate + D-Fructose 6-phosphate. Reaction R08575 (tal), as in step 2 of reaction sequence 1.
8. D-Erythrose 4-phosphate + D-Xylulose 5-phosphate <=> D-Fructose 6-phosphate + D-Glyceraldehyde 3-phosphate. Reaction R01067 (kuro4_09140, kuro4_09150, kuro4_16140, kuro4_16150, kuro4_22430, kuro4_22440), as in step 1 of reaction sequence 1.
9. D-Fructose 6-phosphate <=> alpha-D-Glucose 6-phosphate. alpha-D-Glucose 6-phosphate <=> D-Fructose 6-phosphate (R13199, EC 5.3.1.9). Catalysed by glucose-6-phosphate isomerase, archaeal: kuro4_26950.
10. alpha-D-Glucose 6-phosphate <=> beta-D-Glucose 6-phosphate (R02739, EC 5.3.1.9). Catalysed by glucose-6-phosphate isomerase, archaeal: kuro4_26950.

[Reaction sequence 3 (genes listed for only part of it)]
1. D-Ribulose 5-phosphate + Formaldehyde <=> D-arabino-Hex-3-ulose 6-phosphate. Reaction R05338.
2. D-arabino-Hex-3-ulose 6-phosphate <=> D-Fructose 6-phosphate. Reaction R05339.
3. D-Fructose 6-phosphate => D-Fructose 1,6-bisphosphate. ATP + D-Fructose 6-phosphate <=> ADP + D-Fructose 1,6-bisphosphate (R00756, EC 2.7.1.11). Catalysed by 6-phosphofructokinase 1: pfkA_1 (kuro4_09120), pfkA_2 (kuro4_26940); ATP-dependent phosphofructokinase / diphosphate-dependent phosphofructokinase: pfkA_3 (kuro4_28150).
4. D-Fructose 1,6-bisphosphate <=> D-Glyceraldehyde 3-phosphate. D-Fructose 1,6-bisphosphate <=> Glycerone phosphate + D-Glyceraldehyde 3-phosphate (R01068, EC 4.1.2.13). Catalysed by fructose 1,6-bisphosphate aldolase/phosphatase: fbp (kuro4_09100); fructose-bisphosphate aldolase, class II: kuro4_08340, kuro4_16650.

[Further reactions]
2-Dehydro-3-deoxy-6-phospho-D-gluconate <=> D-Glyceraldehyde 3-phosphate + Pyruvate (R05605, EC 4.1.2.14). Catalysed by 2-dehydro-3-deoxyphosphogluconate aldolase / (4S)-4-hydroxy-2-oxoglutarate aldolase: kuro4_13790.
D-Ribose 5-phosphate <=> 5-Phospho-alpha-D-ribose 1-diphosphate. ATP + D-Ribose 5-phosphate <=> AMP + 5-Phospho-alpha-D-ribose 1-diphosphate (R01049, EC 2.7.6.1). Catalysed by ribose-phosphate pyrophosphokinase: prs (kuro4_02950).
D-Glyceraldehyde => D-Glycerate. D-Glyceraldehyde + H2O + Oxidized ferredoxin <=> D-Glycerate + H+ + Reduced ferredoxin (R08571, EC 1.2.7.5). Catalysed by aldehyde:ferredoxin oxidoreductase: aorA_1 (kuro4_01650), kuro4_02270, kuro4_03300, aorA_2 (kuro4_03390), kuro4_09460, kuro4_15910, aorA_3 (kuro4_16010), kuro4_16310, aorA_4 (kuro4_20390), kuro4_25390.
2-Dehydro-3-deoxy-D-gluconate => 2-Dehydro-3-deoxy-6-phospho-D-gluconate. ATP + 2-Dehydro-3-deoxy-D-gluconate <=> ADP + 2-Dehydro-3-deoxy-6-phospho-D-gluconate (R01541, EC 2.7.1.45). Catalysed by 2-dehydro-3-deoxygluconokinase: kuro4_13800.
D-Fructose 6-phosphate <=> D-Fructose 1,6-bisphosphate. Diphosphate + D-Fructose 6-phosphate <=> Orthophosphate + D-Fructose 1,6-bisphosphate (R00764, EC 2.7.1.90). Catalysed by ATP-dependent phosphofructokinase / diphosphate-dependent phosphofructokinase: pfkA_3.
D-Fructose 1,6-bisphosphate => D-Fructose 6-phosphate. D-Fructose 1,6-bisphosphate + H2O <=> D-Fructose 6-phosphate + Orthophosphate (R00762, EC 3.1.3.11). Catalysed by fructose 1,6-bisphosphate aldolase/phosphatase: fbp; fructose-1,6-bisphosphatase II: kuro4_08360.
alpha-D-Glucose 6-phosphate <=> beta-D-Fructose 6-phosphate (R02740, EC 5.3.1.9). Catalysed by glucose-6-phosphate isomerase, archaeal: kuro4_26950.
D-Gluconic acid => 6-Phospho-D-gluconate. ATP + D-Gluconic acid <=> ADP + 6-Phospho-D-gluconate (R01737, EC 2.7.1.12). Catalysed by gluconokinase: kuro4_14050.
D-Glycerate => 2-Phospho-D-glycerate. D-Glycerate + ATP <=> 2-Phospho-D-glycerate + ADP (R08572, EC 2.7.1.165). Catalysed by glycerate 2-kinase: kuro4_28230.
D-Ribose <=> D-Ribose 5-phosphate. ATP + D-Ribose <=> ADP + D-Ribose 5-phosphate (R01051, EC 2.7.1.15). Catalysed by ribokinase: rbsK (kuro4_06090).
alpha-D-Ribose 1-phosphate <=> D-Ribose 5-phosphate (R01057, EC 5.4.2.2, 5.4.2.7). Catalysed by phosphopentomutase: deoB (kuro4_20870); phosphomannomutase / phosphoglucomutase: kuro4_07800.
2-Deoxy-D-ribose 1-phosphate <=> 2-Deoxy-D-ribose 5-phosphate (R02749, EC 5.4.2.7). Catalysed by phosphopentomutase: deoB.
2-Deoxy-D-ribose 5-phosphate <=> D-Glyceraldehyde 3-phosphate. 2-Deoxy-D-ribose 5-phosphate <=> D-Glyceraldehyde 3-phosphate + Acetaldehyde (R01066, EC 4.1.2.4). Catalysed by deoxyribose-phosphate aldolase: deoC (kuro4_14210).
Deoxyribose <=> 2-Deoxy-D-ribose 5-phosphate. 2-Deoxy-D-ribose 5-phosphate + ADP <=> Deoxyribose + ATP (R02750, EC 2.7.1.15). Catalysed by ribokinase: rbsK.

This pathway is Pentose phosphate pathway - Gelria sp. Kuro-4.
KEGG pathway gek00030
Class: Metabolism > Carbohydrate metabolism

[Modules complete in this genome]
PRPP biosynthesis, ribose-5P => PRPP (M00005)
Pentose phosphate pathway, non-oxidative phase, fructose-6P => ribose-5P (M00007)
